Organism: Oryza alta
Source: MapMan bin assignment (PLAZA 5.0)

Genes assigned to this bin (2):
- GWHGAZTO061963
- GWHGAZTO009662

MapMan bin: RNA biosynthesis > RNA polymerase II-dependent transcription > transcription co-activation > MEDIATOR complex > tail module > component MED2/MED29/MED32
Identifier: 15.3.4.4.3.1
Parent bin: RNA biosynthesis > RNA polymerase II-dependent transcription > transcription co-activation > MEDIATOR complex > tail module
